Organism: Homo sapiens
Evidence: text mining, prediction, high-throughput screens or automatic expansion of pathway diagrams; not curated as such by hand

Text-mined or predicted regulation:
1. Transcription factors without a cited paper, each regulates transcription of [this gene product]: E2F4, ETS1 [ARACNe-GTEx, PAZAR, DoRothEA confidence D]; GABPA [ENCODE-proximal]; HNF4A, MITF, STAT1, VDR [PAZAR, DoRothEA confidence D]

Target: MRPS34
Identifier: P82930
Protein name: Small ribosomal subunit protein mS34